Organism: Methanofervidicoccus A16, genome GCF_003351865.1 (Euryarchaeota); 19 of 24 orthologous groups of one pathway present.

- CysG, Uroporphyrinogen-III C-methyltransferase (COG0007; EC 2.1.1.107): CFE53_RS04200 (WP_148120622.1, 241 aa)
- CobF, Precorrin-2 methylase (COG2243; EC 2.1.1.130): CFE53_RS02165 (WP_172456344.1, 233 aa)
- CobJ, Precorrin-3B methylase (COG1010; EC 2.1.1.131): CFE53_RS02640 (WP_148120352.1, 251 aa)
- CobM, Precorrin-4 methylase (COG2875; EC 2.1.1.133;EC 2.1.1.271): CFE53_RS06270 (WP_148120990.1, 255 aa)
- CobK, Precorrin-6x reductase (COG2099; EC 1.3.1.54): CFE53_RS01820 (WP_253254763.1, 255 aa)
- CobL, Precorrin-6B methylase 1 (COG2241; EC 2.1.1.132): CFE53_RS06590 (WP_148121050.1, 209 aa)
- CobL, Precorrin-6B methylase 2 (COG2242; EC 2.1.1.132): CFE53_RS03725 (WP_148120541.1, 362 aa), CFE53_RS04495 (WP_148120674.1, 181 aa)
- CobH, Precorrin-8X methylmutase CbiC/CobH (COG2082; EC 5.4.99.61): CFE53_RS05340 (WP_148121171.1, 210 aa)
- CobB, Cobyrinic acid a,c-diamide synthase (COG1797; EC 6.3.5.9;EC6.3.5.11): CFE53_RS05605 (WP_148120874.1, 445 aa)
- CobN, Cobalamin biosynthesis protein CobN, Mg-chelatase (COG1429; EC 6.6.1.2): CFE53_RS05445 (WP_148120844.1, 1225 aa)
- CobQ, Cobyric acid synthase (COG1492; EC 6.3.5.10): CFE53_RS02415 (WP_148120313.1, 488 aa), CFE53_RS05535 (WP_148120861.1, 504 aa)
- CbiB, Cobalamin biosynthesis protein CobD/CbiB (COG1270; EC 6.3.1.10): CFE53_RS06535 (WP_148121040.1, 309 aa)
- CobY, GTP:adenosylcobinamide-phosphate guanylyltransferase (COG2266; EC 2.7.7.62): CFE53_RS02860 (WP_148120391.1, 215 aa)
- CobS, Cobalamin synthase CobS (adenosylcobinamide-GDP ribazoletransferase) (COG0368; EC 2.7.8.26): CFE53_RS03800 (WP_148120555.1, 260 aa)
- SirB, Sirohydrochlorin ferrochelatase (COG2138; EC 4.99.1.3): CFE53_RS04860 (WP_148120741.1, 141 aa)
- CbiG, Cobalt-precorrin 5A hydrolase (COG2073; EC 3.7.1.12): CFE53_RS01985 (WP_148120231.1, 326 aa)
- CbiD, Cobalt-precorrin-5B methyltransferase (COG1903; EC 2.1.1.195): CFE53_RS02395 (WP_148120309.1, 374 aa)
- CobT, NaMN:DMB phosphoribosyltransferase (COG2038; EC 2.4.2.21): CFE53_RS04310 (WP_148120642.1, 366 aa)
- CbiZ, Adenosylcobinamide hydrolase (COG1865; EC 3.5.1.90): CFE53_RS05150 (WP_148120791.1, 254 aa)
Not found in this genome: CobT2 (COG4547), BtuR (COG2109), PduO (COG2096), CobU (COG2087), CbiK (COG4822)

Pathway or system: Cobalamine/B12 biosynthesis.
